Clusters of the STRING functional association network
Organism: Puccinia graminis f. sp. tritici CRL 75-36-700-3

Eukaryotic translation initiation factor 3 complex: PGTG_01884, HCR1, PGTG_04587, PGTG_04902, NIP1, PGTG_10613, PRT1, PGTG_12843, PGTG_14943, TIF35, PGTG_16474, PGTG_16132, INT6, TIF35-2, TIF32, PGTG_19774, TIF34, PGTG_22236, PGTG_22237
Mixed, incl. Outer kinetochore, and Gamma-tubulin complex: PGTG_00517, PGTG_01657, PGTG_03278, PGTG_03849, PGTG_04067, PGTG_04281, PGTG_06413, PGTG_07096, PGTG_06895, PGTG_06978, PGTG_07916, PGTG_08784, PGTG_08785, PGTG_08662, PGTG_10663, PGTG_11736, PGTG_12182, PGTG_12186, PGTG_12320, PGTG_12389, PGTG_12437, PGTG_13521, PGTG_13756, PGTG_14937, PGTG_15809, PGTG_16482, PGTG_16008, PGTG_16797, PGTG_19631, PGTG_21039, PGTG_21957, PGTG_22196, PGTG_22737
Mixed, incl. Gamma-tubulin complex, and Pentatricopeptide repeat: PGTG_00517, PGTG_01657, PGTG_03278, PGTG_04067, PGTG_04281, PGTG_07096, PGTG_06978, PGTG_07916, PGTG_08784, PGTG_08785, PGTG_08662, PGTG_11736, PGTG_12186, PGTG_12389, PGTG_12437, PGTG_13756, PGTG_15809, PGTG_16008, PGTG_16797, PGTG_19631, PGTG_21039, PGTG_21957
Gamma-tubulin complex, and Pentatricopeptide repeat: PGTG_01657, PGTG_03278, PGTG_04067, PGTG_04281, PGTG_06978, PGTG_08784, PGTG_08785, PGTG_08662, PGTG_11736, PGTG_12186, PGTG_12437, PGTG_15809, PGTG_16797, PGTG_19631, PGTG_21957
Gamma-tubulin complex, and Regulation of microtubule polymerization: PGTG_01657, PGTG_03278, PGTG_04067, PGTG_06978, PGTG_08662, PGTG_11736, PGTG_12437, PGTG_15809, PGTG_16797, PGTG_21957
Gamma-tubulin complex: PGTG_04067, PGTG_08662, PGTG_11736, PGTG_12437, PGTG_16797
Eukaryotic translation initiation factor 3 complex: HCR1, PGTG_04587, NIP1, PGTG_10613, PRT1, PGTG_14943, PGTG_16474, PGTG_16132, INT6, TIF35-2, PGTG_19774, TIF34, PGTG_22236, PGTG_22237
Outer kinetochore, and DASH complex subunit Dad2: PGTG_03849, PGTG_06413, PGTG_06895, PGTG_10663, PGTG_12182, PGTG_12320, PGTG_13521, PGTG_14937, PGTG_16482, PGTG_22196, PGTG_22737
Outer kinetochore: PGTG_03849, PGTG_06413, PGTG_10663, PGTG_12182, PGTG_14937
Eukaryotic translation initiation factor 3 complex: PGTG_04587, NIP1, PGTG_10613, PGTG_14943, PGTG_16474, PGTG_16132, INT6, PGTG_19774, TIF34
Mixed, incl. Small GTPase mediated signal transduction, and LIM domain: PGTG_00026, PGTG_01951, PGTG_01894, PGTG_00749, PGTG_00754, PGTG_01110, PGTG_02591, PGTG_02944, PGTG_03516, PGTG_03674, PGTG_03798, PGTG_06398, PGTG_07117, PGTG_07809, PGTG_07822, PGTG_07957, PGTG_09122, PGTG_08523, PGTG_09390, PGTG_09645, PGTG_11441, PGTG_11481, PGTG_12641, PGTG_12740, PGTG_13685, PGTG_13609, PGTG_14595, PGTG_14316, PGTG_14442, PGTG_14230, PGTG_14246, PGTG_14139, PGTG_15495, PGTG_16272, PGTG_17212, PGTG_17765, PGTG_18414, PGTG_17873, PGTG_18309, PGTG_18634, PGTG_19351, PGTG_19289, PGTG_19646, PGTG_19613, PGTG_21176, PGTG_21469
Mixed, incl. Small GTPase mediated signal transduction, and Regulation of cell wall organization or biogenesis: PGTG_00026, PGTG_01951, PGTG_01894, PGTG_00749, PGTG_00754, PGTG_01110, PGTG_02591, PGTG_03516, PGTG_03674, PGTG_03798, PGTG_06398, PGTG_07117, PGTG_07809, PGTG_07822, PGTG_07957, PGTG_09390, PGTG_09645, PGTG_11481, PGTG_12641, PGTG_12740, PGTG_13685, PGTG_13609, PGTG_14595, PGTG_14316, PGTG_14442, PGTG_14230, PGTG_14246, PGTG_14139, PGTG_15495, PGTG_16272, PGTG_17212, PGTG_17765, PGTG_18414, PGTG_17873, PGTG_18634, PGTG_19289, PGTG_21176, PGTG_21469
Mixed, incl. Rho (Ras homology) subfamily of Ras-like small GTPases, and Regulation of protein kinase C signaling: PGTG_01951, PGTG_01894, PGTG_00749, PGTG_00754, PGTG_01110, PGTG_02591, PGTG_03674, PGTG_03798, PGTG_07117, PGTG_07809, PGTG_07957, PGTG_09390, PGTG_11481, PGTG_12641, PGTG_14316, PGTG_14442, PGTG_14230, PGTG_14139, PGTG_15495, PGTG_16272, PGTG_17212, PGTG_17765, PGTG_17873, PGTG_18634, PGTG_21176
Mixed, incl. Rho (Ras homology) subfamily of Ras-like small GTPases, and Regulation of protein kinase C signaling: PGTG_01894, PGTG_00749, PGTG_00754, PGTG_01110, PGTG_02591, PGTG_03798, PGTG_07117, PGTG_07809, PGTG_07957, PGTG_09390, PGTG_12641, PGTG_14442, PGTG_14230, PGTG_14139, PGTG_15495, PGTG_16272, PGTG_17212, PGTG_17765, PGTG_17873, PGTG_18634
Mixed, incl. Rho (Ras homology) subfamily of Ras-like small GTPases, and Regulation of protein kinase C signaling: PGTG_00749, PGTG_00754, PGTG_01110, PGTG_02591, PGTG_03798, PGTG_07117, PGTG_07957, PGTG_12641, PGTG_14442, PGTG_14230, PGTG_14139, PGTG_16272, PGTG_17765, PGTG_18634
Rho (Ras homology) subfamily of Ras-like small GTPases, and Rho GDP-dissociation inhibitor activity: PGTG_00749, PGTG_07957, PGTG_14139, PGTG_16272, PGTG_17765
Mixed, incl. Protein kinase C-like, phorbol ester/diacylglycerol-binding domain, and Fucose metabolism: PGTG_00754, PGTG_01110, PGTG_03798, PGTG_12641, PGTG_14442, PGTG_18634
Mixed, incl. Phosphotyrosine residue binding, and ALIX V-shaped domain: PGTG_06398, PGTG_14595, PGTG_14246, PGTG_18414, PGTG_19289, PGTG_21469
Mixed, incl. MAPK cascade, and Protein phosphatase 2C family: PGTG_00549, PGTG_01413, PGTG_02256, PGTG_02412, PGTG_03567, PGTG_04335, PGTG_04929, PGTG_04715, PGTG_05107, PGTG_06410, PGTG_06617, PGTG_06872, PGTG_08104, PGTG_10007, PGTG_08652, PGTG_08715, PGTG_10474, PGTG_10523, PGTG_10551, PGTG_10631, PGTG_10786, PGTG_11823, PGTG_11141, PGTG_12355, PGTG_13693, PGTG_13814, PGTG_16544, PGTG_16812, PGTG_17888, PGTG_19162, PGTG_20747, PGTG_20910, PGTG_21470, PGTG_21606, PGTG_21658, PGTG_22041, PGTG_22279, PGTG_22530, PGTG_22636
Mixed, incl. MAPK cascade, and 14-3-3 domain: PGTG_01413, PGTG_02256, PGTG_03567, PGTG_04929, PGTG_04715, PGTG_05107, PGTG_06617, PGTG_06872, PGTG_08104, PGTG_10007, PGTG_08715, PGTG_10474, PGTG_10523, PGTG_10631, PGTG_10786, PGTG_11141, PGTG_13693, PGTG_13814, PGTG_16544, PGTG_16812, PGTG_17888, PGTG_19162, PGTG_20747, PGTG_20910, PGTG_21470, PGTG_22279, PGTG_22530, PGTG_22636
MAPK cascade, and MAP kinase phosphatase activity: PGTG_03567, PGTG_04715, PGTG_06617, PGTG_06872, PGTG_08104, PGTG_10523, PGTG_10631, PGTG_10786, PGTG_11141, PGTG_13814, PGTG_16812, PGTG_17888, PGTG_20747, PGTG_21470, PGTG_22636
Signalling to ERKs, and Protein tyrosine phosphatase, catalytic domain: PGTG_03567, PGTG_06617, PGTG_10786, PGTG_13814, PGTG_17888, PGTG_21470
MAP kinase kinase kinase activity, and MAPK1 (ERK2) activation: PGTG_08104, PGTG_10523, PGTG_11141, PGTG_16812, PGTG_20747
Mixed, incl. 14-3-3 domain, and Heat shock factor: PGTG_01413, PGTG_02256, PGTG_04929, PGTG_05107, PGTG_08715, PGTG_10474, PGTG_13693, PGTG_16544, PGTG_19162, PGTG_22279
14-3-3 domain, and Tyrosine-protein kinase, active site: PGTG_08715, PGTG_10474, PGTG_16544, PGTG_19162, PGTG_22279
Mixed, incl. Ribosomal protein S35, mitochondrial, and Serine-threonine/tyrosine-protein kinase, catalytic domain: PGTG_00549, PGTG_04335, PGTG_06410, PGTG_10551, PGTG_22041
Mixed, incl. Myosin complex, and Actin filament bundle: PGTG_03541, PGTG_04308, PGTG_07201, PGTG_07710, PGTG_09250, PGTG_11337, PGTG_11015, PGTG_11709, PGTG_12352, PGTG_12436, PGTG_13615, PGTG_14367, PGTG_14329, PGTG_14891, PGTG_16471, PGTG_16709, PGTG_16713, PGTG_16867, PGTG_17458, PGTG_21175, PGTG_22381
Myosin II complex, and Actin filament bundle: PGTG_03541, PGTG_07201, PGTG_07710, PGTG_11337, PGTG_11015, PGTG_11709, PGTG_12436, PGTG_13615, PGTG_16471, PGTG_16709, PGTG_16713, PGTG_17458
Myosin II complex, and Actin filament bundle: PGTG_07201, PGTG_07710, PGTG_12436, PGTG_13615, PGTG_16713
Short calmodulin-binding motif containing conserved Ile and Gln residues., and Myosin II complex: PGTG_11337, PGTG_11015, PGTG_11709, PGTG_16471, PGTG_17458
Mixed, incl. Oxidoreductase activity, acting on a sulfur group of donors, disulfide as acceptor, and Mss4-like superfamily: PGTG_09250, PGTG_14367, PGTG_16867, PGTG_21175, PGTG_22381
RHOT1 GTPase cycle, and Leucine rich repeat 4: PGTG_00146, PGTG_02676, PGTG_05993, PGTG_12291, PGTG_13530
G protein-coupled receptor signaling pathway, and Extracellular vesicle: PGTG_00492, PGTG_01700, PGTG_00790, PGTG_03727, PGTG_03904, PGTG_04252, PGTG_07225, PGTG_09949, PGTG_09951, PGTG_09961, PGTG_11430, PGTG_11975, PGTG_17044, PGTG_17479, PGTG_18866, PGTG_19459, PGTG_20941, PGTG_22389
GTPase complex, and Cyclase activity: PGTG_00492, PGTG_00790, PGTG_03727, PGTG_03904, PGTG_04252, PGTG_07225, PGTG_09949, PGTG_09951, PGTG_11430, PGTG_11975, PGTG_17044, PGTG_17479, PGTG_18866
Fungal G-protein, alpha subunit, and Cyclase activity: PGTG_00492, PGTG_03904, PGTG_04252, PGTG_11975, PGTG_17044, PGTG_18866
Mixed, incl. Regulation of TOR signaling, and CD28 dependent PI3K/Akt signaling: PGTG_00391, PGTG_00159, PGTG_01962, PGTG_01029, PGTG_01032, PGTG_01034, PGTG_01203, PGTG_02968, PGTG_02216, PGTG_03059, PGTG_03066, PGTG_03326, PGTG_03488, PGTG_03562, PGTG_03639, PGTG_03875, PGTG_04828, PGTG_04666, PGTG_04801, PGTG_05422, PGTG_06041, PGTG_06419, PGTG_07183, PGTG_08262, PGTG_07658, PGTG_08925, PGTG_09833, PGTG_09577, PGTG_09666, PGTG_10610, PGTG_10634, PGTG_11946, PGTG_12050, PGTG_12970, PGTG_12904, PGTG_12906, PGTG_13491, PGTG_14238, PGTG_15296, PGTG_16456, PGTG_16016, PGTG_17146, PGTG_18898, PGTG_21244, PGTG_21245, PGTG_21795, PGTG_22148
Mixed, incl. Regulation of TOR signaling, and CD28 dependent PI3K/Akt signaling: PGTG_00391, PGTG_00159, PGTG_01962, PGTG_01029, PGTG_01032, PGTG_01034, PGTG_01203, PGTG_02216, PGTG_03059, PGTG_03066, PGTG_03326, PGTG_03488, PGTG_03562, PGTG_03639, PGTG_03875, PGTG_04828, PGTG_04801, PGTG_05422, PGTG_06041, PGTG_06419, PGTG_07183, PGTG_08262, PGTG_07658, PGTG_08925, PGTG_09833, PGTG_09666, PGTG_10610, PGTG_11946, PGTG_12050, PGTG_12970, PGTG_12904, PGTG_12906, PGTG_13491, PGTG_14238, PGTG_15296, PGTG_16016, PGTG_17146, PGTG_18898, PGTG_21795, PGTG_22148
CD28 dependent PI3K/Akt signaling, and AGC-kinase, C-terminal: PGTG_01029, PGTG_01032, PGTG_01034, PGTG_03059, PGTG_03066, PGTG_03639, PGTG_03875, PGTG_04828, PGTG_06041, PGTG_06419, PGTG_08262, PGTG_07658, PGTG_08925, PGTG_10610, PGTG_11946, PGTG_12050, PGTG_12904, PGTG_15296, PGTG_17146, PGTG_21795, PGTG_22148
CD28 dependent PI3K/Akt signaling, and AKT phosphorylates targets in the nucleus: PGTG_01029, PGTG_03059, PGTG_03639, PGTG_03875, PGTG_04828, PGTG_06041, PGTG_07658, PGTG_08925, PGTG_11946, PGTG_12050, PGTG_15296, PGTG_22148
TORC2 complex: PGTG_03639, PGTG_07658, PGTG_08925, PGTG_12050, PGTG_22148
